# Viral life cycle - HIV-1 - Corynebacterium riegelii
KEGG pathway crie03250
Organism: Corynebacterium riegelii (Prokaryotes > Bacteria > Actinomycetota > Corynebacterium)
Projected from a reference pathway through KEGG orthologs, so not all of it need apply to this organism.
Only part of this genome's gene assignments is listed here.
Class: Genetic Information Processing > Information processing in viruses

## Genes
AK829_09745: peptidylprolyl isomerase [K03767; EC 5.2.1.8]
